Solute transport > carrier-mediated transport > APC superfamily > NCS-2 family
Brachypodium distachyon, MapMan bin assignment (PLAZA 5.0)

Identifier: 24.2.3.3
Parent bin: Solute transport > carrier-mediated transport > APC superfamily
Child terms with annotated genes: Solute transport > carrier-mediated transport > APC superfamily > NCS-2 family > purine transporter (AZG) (2); Solute transport > carrier-mediated transport > APC superfamily > NCS-2 family > solute transporter (NAT) (12)

Solute transport > carrier-mediated transport > APC superfamily > NCS-2 family > purine transporter (AZG) (2):
- LOC100838776 (adenine/guanine permease AZG1)
- LOC100831081 (adenine/guanine permease AZG2)

Solute transport > carrier-mediated transport > APC superfamily > NCS-2 family > solute transporter (NAT) (12):
- LOC100835579 (nucleobase-ascorbate transporter 6-like)
- LOC100821252 (nucleobase-ascorbate transporter 6)
- LOC100846759 (nucleobase-ascorbate transporter 2)
- LOC100836939 (nucleobase-ascorbate transporter 12)
- LOC100836719 (nucleobase-ascorbate transporter LPE1)
- LOC100843538 (nucleobase-ascorbate transporter 11)
- LOC100844094 (nucleobase-ascorbate transporter 6)
- LOC100837659 (nucleobase-ascorbate transporter 6)
- LOC100845314 (nucleobase-ascorbate transporter 2)
- LOC100825114 (nucleobase-ascorbate transporter 6)
- LOC100824290 (nucleobase-ascorbate transporter 2)
- LOC100826596 (nucleobase-ascorbate transporter 3)
